Organism: Sequoiadendron giganteum
Source: MapMan bin assignment (PLAZA 5.0)

Sensor protein (2):
SEGI_04819, SEGI_20140

Sensor protein (1):
SEGI_27942

Transcriptional coactivator (1):
SEGI_30301

MapMan bin: External stimuli response > temperature > sensing and signalling
Identifier: 26.4.1
Parent bin: External stimuli response > temperature
Child terms with annotated genes: External stimuli response > temperature > sensing and signalling > temperature sensor protein (CNGC2) (2); External stimuli response > temperature > sensing and signalling > temperature sensor protein (PHY-B) (1); External stimuli response > temperature > sensing and signalling > transcriptional coactivator (HEMERA) (1)
